Oxidative phosphorylation in Thermobaculum terrenum ATCC BAA-798

Class: Energy metabolism. Proteins placed by automatic annotation (unreviewed entries).

Member: cytochrome-c oxidase (EC 7.1.1.9). Genes: Tter_1587 (D1CCH8)
  4 Fe(II)-[cytochrome c] + O2 + 8 H(+)(in) = 4 Fe(III)-[cytochrome c] + 2 H2O + 4 H(+)(out) [RHEA:11436]
